Pathway: Peptidoglycan biosynthesis - Bradyrhizobium septentrionale
KEGG pathway bsep00550
Organism: Bradyrhizobium septentrionale (Prokaryotes > Bacteria > Alphaproteobacteria > Bradyrhizobium)
Derived from the reference map by orthology, which does not show that the pathway is active here.
Class: Metabolism > Glycan biosynthesis and metabolism

Peptidoglycan is a macromolecule made of long aminosugar strands cross-linked by short peptides. It forms the cell wall in bacteria surrounding the cytoplasmic membrane. The glycan strands are typically comprised of repeating N-acetylglucosamine (GlcNAc) and N-acetylmuramic acid (MurNAc) disaccharides. Each MurNAc is linked to a peptide of three to five amino acid residues. Disaccharide subunits are first assembled on the cytoplasmic side of the bacterial membrane on a polyisoprenoid anchor (lipid I and II). Polymerization of disaccharide subunits by transglycosylases and cross-linking of glycan strands by transpeptidases occur on the other side of the membrane. Bacterial cell wall biosynthesis inhibitors form a major class of antibiotics.

## Reactions
  UDP-N-acetyl-alpha-D-glucosamine => UDP-N-acetyl-3-(1-carboxyvinyl)-D-glucosamine. Phosphoenolpyruvate + UDP-N-acetyl-alpha-D-glucosamine <=> UDP-N-acetyl-3-(1-carboxyvinyl)-D-glucosamine + Orthophosphate (R00660, EC 2.5.1.7). Catalysed by UDP-N-acetylglucosamine 1-carboxyvinyltransferase: murA (HAP48_0016525).
  UDP-N-acetyl-3-(1-carboxyvinyl)-D-glucosamine => UDP-N-acetylmuramate. UDP-N-acetylmuramate + NAD+ <=> UDP-N-acetyl-3-(1-carboxyvinyl)-D-glucosamine + NADH + H+ (R03191, EC 1.3.1.98). Catalysed by UDP-N-acetylmuramate dehydrogenase: murB (HAP48_0002765).
  UDP-N-acetylmuramate => UDP-N-acetylmuramoyl-L-alanine. ATP + UDP-N-acetylmuramate + L-Alanine <=> ADP + Orthophosphate + UDP-N-acetylmuramoyl-L-alanine (R03193, EC 6.3.2.8). Catalysed by UDP-N-acetylmuramate--alanine ligase: murC (HAP48_0002775).
  UDP-N-acetylmuramoyl-L-alanine => UDP-N-acetylmuramoyl-L-alanyl-D-glutamate. ATP + UDP-N-acetylmuramoyl-L-alanine + D-Glutamate <=> ADP + Orthophosphate + UDP-N-acetylmuramoyl-L-alanyl-D-glutamate (R02783, EC 6.3.2.9). Catalysed by UDP-N-acetylmuramoylalanine--D-glutamate ligase: murD (HAP48_0002800).
  UDP-N-acetylmuramoyl-L-alanyl-gamma-D-glutamyl-L-lysine + D-Alanyl-D-alanine => UDPMurNAc(oyl-L-Ala-D-gamma-Glu-L-Lys-D-Ala-D-Ala). ATP + UDP-N-acetylmuramoyl-L-alanyl-gamma-D-glutamyl-L-lysine + D-Alanyl-D-alanine <=> ADP + Orthophosphate + UDPMurNAc(oyl-L-Ala-D-gamma-Glu-L-Lys-D-Ala-D-Ala) (R04573, EC 6.3.2.10). Catalysed by UDP-N-acetylmuramoyl-tripeptide--D-alanyl-D-alanine ligase: HAP48_0002810.
  UDPMurNAc(oyl-L-Ala-D-gamma-Glu-L-Lys-D-Ala-D-Ala) + di-trans,poly-cis-Undecaprenyl phosphate => MurAc(oyl-L-Ala-D-gamma-Glu-L-Lys-D-Ala-D-Ala)-diphospho-undecaprenol. UDPMurNAc(oyl-L-Ala-D-gamma-Glu-L-Lys-D-Ala-D-Ala) + di-trans,poly-cis-Undecaprenyl phosphate <=> UMP + MurAc(oyl-L-Ala-D-gamma-Glu-L-Lys-D-Ala-D-Ala)-diphospho-undecaprenol (R05629, EC 2.7.8.13). Catalysed by phospho-N-acetylmuramoyl-pentapeptide-transferase: mraY (HAP48_0002805).
  MurAc(oyl-L-Ala-D-gamma-Glu-L-Lys-D-Ala-D-Ala)-diphospho-undecaprenol => Undecaprenyl-diphospho-N-acetylmuramoyl-(N-acetylglucosamine)-L-alanyl-gamma-D-glutamyl-L-lysyl-D-alanyl-D-alanine. MurAc(oyl-L-Ala-D-gamma-Glu-L-Lys-D-Ala-D-Ala)-diphospho-undecaprenol + UDP-N-acetyl-alpha-D-glucosamine <=> Undecaprenyl-diphospho-N-acetylmuramoyl-(N-acetylglucosamine)-L-alanyl-gamma-D-glutamyl-L-lysyl-D-alanyl-D-alanine + UDP (R05662, EC 2.4.1.227). Catalysed by UDP-N-acetylglucosamine--N-acetylmuramyl-(pentapeptide) pyrophosphoryl-undecaprenol N-acetylglucosamine transferase: murG (HAP48_0002785).
  UDP-N-acetylmuramoyl-L-alanyl-D-glutamate => UDP-N-acetylmuramoyl-L-alanyl-gamma-D-glutamyl-meso-2,6-diaminopimelate. ATP + UDP-N-acetylmuramoyl-L-alanyl-D-glutamate + meso-2,6-Diaminoheptanedioate <=> ADP + Orthophosphate + UDP-N-acetylmuramoyl-L-alanyl-gamma-D-glutamyl-meso-2,6-diaminopimelate (R02788, EC 6.3.2.13). Catalysed by UDP-N-acetylmuramoyl-L-alanyl-D-glutamate--2,6-diaminopimelate ligase: HAP48_0002815.
  UDP-N-acetylmuramoyl-L-alanyl-gamma-D-glutamyl-meso-2,6-diaminopimelate + D-Alanyl-D-alanine => UDP-N-acetylmuramoyl-L-alanyl-D-glutamyl-6-carboxy-L-lysyl-D-alanyl-D-alanine. ATP + UDP-N-acetylmuramoyl-L-alanyl-gamma-D-glutamyl-meso-2,6-diaminopimelate + D-Alanyl-D-alanine <=> ADP + Orthophosphate + UDP-N-acetylmuramoyl-L-alanyl-D-glutamyl-6-carboxy-L-lysyl-D-alanyl-D-alanine (R04617, EC 6.3.2.10). Catalysed by UDP-N-acetylmuramoyl-tripeptide--D-alanyl-D-alanine ligase: HAP48_0002810.
  UDP-N-acetylmuramoyl-L-alanyl-D-glutamyl-6-carboxy-L-lysyl-D-alanyl-D-alanine + di-trans,poly-cis-Undecaprenyl phosphate => Undecaprenyl-diphospho-N-acetylmuramoyl-L-alanyl-D-glutamyl-meso-2,6-diaminopimeloyl-D-alanyl-D-alanine. UDP-N-acetylmuramoyl-L-alanyl-D-glutamyl-6-carboxy-L-lysyl-D-alanyl-D-alanine + di-trans,poly-cis-Undecaprenyl phosphate <=> UMP + Undecaprenyl-diphospho-N-acetylmuramoyl-L-alanyl-D-glutamyl-meso-2,6-diaminopimeloyl-D-alanyl-D-alanine (R05630, EC 2.7.8.13). Catalysed by phospho-N-acetylmuramoyl-pentapeptide-transferase: mraY.
  Undecaprenyl-diphospho-N-acetylmuramoyl-L-alanyl-D-glutamyl-meso-2,6-diaminopimeloyl-D-alanyl-D-alanine => Undecaprenyl-diphospho-N-acetylmuramoyl-(N-acetylglucosamine)-L-alanyl-D-glutamyl-meso-2,6-diaminopimeloyl-D-alanyl-D-alanine. Undecaprenyl-diphospho-N-acetylmuramoyl-L-alanyl-D-glutamyl-meso-2,6-diaminopimeloyl-D-alanyl-D-alanine + UDP-N-acetyl-alpha-D-glucosamine <=> Undecaprenyl-diphospho-N-acetylmuramoyl-(N-acetylglucosamine)-L-alanyl-D-glutamyl-meso-2,6-diaminopimeloyl-D-alanyl-D-alanine + UDP (R05032, EC 2.4.1.227). Catalysed by UDP-N-acetylglucosamine--N-acetylmuramyl-(pentapeptide) pyrophosphoryl-undecaprenol N-acetylglucosamine transferase: murG.
  UDP-N-acetyl-3-(1-carboxyvinyl)-D-glucosamine => UDP-N-acetylmuramate. UDP-N-acetylmuramate + NADP+ <=> UDP-N-acetyl-3-(1-carboxyvinyl)-D-glucosamine + NADPH + H+ (R03192, EC 1.3.1.98). Catalysed by UDP-N-acetylmuramate dehydrogenase: murB.
  D-Alanine <=> D-Alanyl-D-alanine. ATP + 2 D-Alanine <=> ADP + Orthophosphate + D-Alanyl-D-alanine (R01150, EC 6.3.2.4). Catalysed by D-alanine-D-alanine ligase: HAP48_0002760, HAP48_0018475, HAP48_0040090.
  trans,trans-Farnesyl diphosphate => di-trans,poly-cis-Undecaprenyl diphosphate. trans,trans-Farnesyl diphosphate + 8 Isopentenyl diphosphate <=> di-trans,poly-cis-Undecaprenyl diphosphate + 8 Diphosphate (R06447, EC 2.5.1.31). Catalysed by undecaprenyl diphosphate synthase: HAP48_0016675, HAP48_0040435.
  di-trans,poly-cis-Undecaprenyl diphosphate => di-trans,poly-cis-Undecaprenyl phosphate. di-trans,poly-cis-Undecaprenyl diphosphate + H2O <=> di-trans,poly-cis-Undecaprenyl phosphate + Orthophosphate (R05627, EC 3.6.1.27). Catalysed by undecaprenyl-diphosphatase: HAP48_0015840.

## Other genes on the map
  mtgA (HAP48_0017450): monofunctional biosynthetic peptidoglycan transglycosylase [K03814; EC 2.4.99.28]
  HAP48_0017220: penicillin-binding protein 1A [K05366; EC 2.4.99.28, 3.4.16.4]
  HAP48_0031335: PBP1A family penicillin-binding protein [K05366; EC 2.4.99.28, 3.4.16.4]
  HAP48_0034425: penicillin-binding protein 1A [K05366; EC 2.4.99.28, 3.4.16.4]
  HAP48_0036855: penicillin-binding protein 1A [K05366; EC 2.4.99.28, 3.4.16.4]
  pbpC (HAP48_0039895): penicillin-binding protein 1C [K05367; EC 2.4.99.28]
  ftsW (HAP48_0002790): putative lipid II flippase FtsW [K03588; EC 2.4.99.28]
  HAP48_0002820: penicillin-binding protein 2 [K03587; EC 3.4.16.4]
  HAP48_0037825: D-alanyl-D-alanine carboxypeptidase [K07258; EC 3.4.16.4]
